Pathway: Cationic antimicrobial peptide (CAMP) resistance - Burkholderia gladioli ATCC 10248
KEGG pathway bgo01503
Organism: Burkholderia gladioli ATCC 10248 (Prokaryotes > Bacteria > Betaproteobacteria > Burkholderia)
Projected from a reference pathway through KEGG orthologs, so not all of it need apply to this organism.
Class: Human Diseases > Drug resistance: antimicrobial

Cationic antimicrobial peptides (CAMPs) play an important role in host defense against microbial infection and are key components of the innate immune response. These are found among all classes of life ranging from prokaryotes to humans. In addition to the natural peptides, thousands of synthetic variants have been produced. CAMPs weaken the integrity of the bacterial inner and outer membranes and subsequently kill bacterial cells. On the other hand, bacteria have developed a number of mechanisms against CAMPs. These resistance mechanisms include decreased affinity to CAMPs by substitution of anionic cell surface constituents with cationic molecules; biosynthesis and crosslinking of cell envelope components; external trapping mechanisms that bind or neutralize the CAMPs by direct secretion of proteins, or the release of CAMPs binding molecules from the host cell surface; membrane efflux pumps; and production of peptidases.

## Interactions and regulation (reference wiring, genes placed by orthology)
  mepA group (mepA, BM43_5476 [acrA], BM43_7121 [acrA], BM43_4062 [acrA], BM43_5135 [acrA]) binds acrB group (acrB, BM43_5475 [acrB], BM43_804 [acrB], BM43_4061 [acrB], BM43_7241 [acrB], BM43_4124 [acrB]).
  The complex of mepA group + acrB group binds BM43_5322 [tolC].
  lpxA activates KDO2-lipid A.

## Genes
  BM43_3648: glycosyl transferase 2 family protein [K10012; EC 2.4.2.53]
  BM43_3651: polysaccharide deacetylase family protein [K13014; EC 3.5.1.-]
  BM43_768: N-acetylmuramoyl-L-alanine amidase family protein [K01448; EC 3.5.1.28]
  BM43_3504: N-acetylmuramoyl-L-alanine amidase family protein [K01448; EC 3.5.1.28]
  BM43_2430: peptidase Do family protein [K04771; EC 3.4.21.107]
  BM43_809: peptidase Do family protein [K04771; EC 3.4.21.107]
  BM43_6098: trypsin family protein [K04771; EC 3.4.21.107]
  dsbA (BM43_1133): disulfide interchange protein DsbA [K03673; EC 1.8.4.15]
  BM43_106: cyclophilin type peptidyl-prolyl cis-trans isomerase/CLD family protein [K03767; EC 5.2.1.8]
  BM43_5476: efflux transporter, RND family, MFP subunit [K03585]
  BM43_7121: efflux transporter, RND family, MFP subunit [K03585]
  mepA (BM43_805): multidrug/solvent efflux pump periplasmic linker protein mepA [K03585]
  BM43_4062: efflux transporter, RND family, MFP subunit [K03585]
  mepA (BM43_7240): multidrug/solvent efflux pump periplasmic linker protein mepA [K03585]
  mepA (BM43_4125): multidrug/solvent efflux pump periplasmic linker protein mepA [K03585]
  BM43_5135: efflux transporter, RND family, MFP subunit [K03585]
  BM43_5475: RND transporter, hydrophobe/amphiphile efflux-1 family protein [K18138]
  acrB (BM43_7122): acriflavine resistance protein B [K18138]
  BM43_804: RND transporter, hydrophobe/amphiphile efflux-1 family protein [K18138]
  BM43_4061: acrB/AcrD/AcrF family protein [K18138]
  BM43_7241: RND transporter, hydrophobe/amphiphile efflux-1 family protein [K18138]
  BM43_4124: RND transporter, hydrophobe/amphiphile efflux-1 family protein [K18138]
  BM43_5322: outer membrane efflux family protein [K12340]
  lpxA (BM43_3842): acyl-[acyl-carrier-protein]-UDP-N-acetylglucosamine O-acyltransferase [K00677; EC 2.3.1.129]
  BM43_3521: hypothetical protein [K14205; EC 2.3.2.3]
